# Protein biosynthesis > ribosome biogenesis > small ribosomal subunit (SSU) > SSU proteome > component RPS21

Organism: Elaeis guineensis
Source: MapMan bin assignment (PLAZA 5.0)

Genes assigned to this bin (1):
- p5.00_sc00025_p0005

Identifier: 17.1.3.1.23
Parent bin: Protein biosynthesis > ribosome biogenesis > small ribosomal subunit (SSU) > SSU proteome
